Pentose phosphate pathway

Organism: Danio rerio
Source: Reactome R-DRE-71336; GO: pentose-phosphate shunt (GO:0006098)

Inferred computationally, by protein orthology, from the curated human pathway; names of forms and residue numbers follow that pathway's proteins.

Evidence (PubMed): 3790084, 5666113, 18987987

Part of: Carbohydrate metabolism
Child pathways:
- PRPP biosynthesis

Steps, following the curated links (steps without a link are placed after those that make their inputs):

1. PGLS hydrolyzes D-glucono-1,5-lactone 6-phosphate
Equation: 6-Phospho-D-glucono-1,5-lactone + H2O -> H+ + PDG
Location: cytosol
Enzyme or catalyst: PGLS, 6-phosphogluconolactonase activity (EC 3.1.1.31)
Where:
  6-Phospho-D-glucono-1,5-lactone = 6-O-phosphonato-D-glucono-1,5-lactone(2-)
  PDG = 6-phosphonatooxy-D-gluconate
Evidence (PubMed): 3932573, 10518023
Leads to: step 2

2. PGD decarboxylates 6-phospho-D-gluconate
Equation: NADP+ + PDG -> RU5P + NADPH + CO2
Location: cytosol
Enzyme or catalyst: PGD dimer, phosphogluconate dehydrogenase (decarboxylating) activity (EC 1.1.1.44)
Where:
  RU5P = D-ribulose 5-phosphate(2-)
  PGD dimer = complex of 2 PGD
Evidence (PubMed): 3932573, 3994686, 9920387
Leads to: step 4, step 3
Leads on, in another pathway, to: glutathione disulfide + NADPH + H(+) => 2 glutathione + NADP(+) (in Interconversion of nucleotide di- and triphosphates)

3. D-ribulose 5-phosphate <=> ribose 5-phosphate
Equation: RU5P -> R5P
Location: cytosol
Enzyme or catalyst: RPIA, ribose-5-phosphate isomerase activity (EC 5.3.1.6)
Where:
  R5P = D-ribofuranose 5-phosphate(2-)
Evidence (PubMed): 14988808
Leads to: step 6, PRPP biosynthesis
Leads on, in another pathway, to: PRPS dimers pyrophosphorylate R5P using ATP (in PRPP biosynthesis)

4. RPE dimers isomerise RU5P to XY5P
Equation: RU5P -> XY5P
Location: cytosol
Enzyme or catalyst: RPE:Fe2+ dimer, D-ribulose-phosphate 3-epimerase activity (EC 5.1.3.1)
Where:
  XY5P = D-xylulose 5-phosphate(2-)
  RPE:Fe2+ dimer = complex of 2 RPE:Fe2+
  RPE:Fe2+ = complex of RPE, Fe2+
Evidence (PubMed): 20923965, 2581946, 7396409
Leads to: step 6, step 8

5. RBKS phosphorylates ribose to R5P
Equation: D-ribose + ATP -> R5P + H+ + ADP
Location: cytosol
Enzyme or catalyst: RBKS, ribokinase activity (EC 2.7.1.15)
Where:
  D-ribose = D-ribofuranose
Evidence (PubMed): 17585908, 18560757
Leads to: step 6

6. TKT dimer transfers two-carbon ketol group onto XY5P
Equation: R5P + XY5P -> SH7P + GA3P
Location: cytosol
Enzyme or catalyst: TKT dimer, transketolase activity (EC 2.2.1.1)
Where:
  SH7P = sedoheptulose 7-phosphate(2-)
  GA3P = D-glyceraldehyde 3-phosphate(2-)
  TKT dimer = complex of 2 tkta, 2 Mg2+, 2 TPP
  TPP = thiamine(1+) diphosphate(3-)
Evidence (PubMed): 9357955
Follows, from another pathway: XYLB phosphorylates D-xylulose (in Formation of xylulose-5-phosphate)
Leads to: step 7

7. TALDO1 transforms sedoheptulose 7-phosphate and GA3P to Fru(6)P and E4P
Equation: SH7P + GA3P -> E4P + Fru(6)P
Location: cytosol
Enzyme or catalyst: TALDO1 dimer, transaldolase activity (EC 2.2.1.2)
Where:
  E4P = D-erythrose 4-phosphate(2-)
  Fru(6)P = beta-D-fructofuranose 6-phosphate(2-)
  TALDO1 dimer = complex of 2 TALDO1
Evidence (PubMed): 10869557, 8300619, 11283793
Leads to: step 8

8. TKT dimer transfers two-carbon ketol group onto E4P
Equation: XY5P + E4P -> GA3P + Fru(6)P
Location: cytosol
Enzyme or catalyst: TKT dimer, transketolase activity (EC 2.2.1.1)
Evidence (PubMed): 9357955
Follows, from another pathway: XYLB phosphorylates D-xylulose (in Formation of xylulose-5-phosphate)

9. TALDO1 transforms Fru(6)P and E4P to sedoheptulose 7-phosphate and GA3P
Equation: E4P + Fru(6)P -> SH7P + GA3P
Location: cytosol
Enzyme or catalyst: TALDO1 dimer, transaldolase activity (EC 2.2.1.2)
Evidence (PubMed): 10869557, 8300619, 11283793
Follows, from another pathway: GPI dimer isomerizes G6P (in Glycolysis)
Leads to: step 10

10. TKT dimer transfers two-carbon ketol group onto GA3P
Equation: SH7P + GA3P -> R5P + XY5P
Location: cytosol
Enzyme or catalyst: TKT dimer, transketolase activity (EC 2.2.1.1)
Evidence (PubMed): 9357955
Follows, from another pathway: TPI1 dimer isomerizes DHAP to GA3P (in Glycolysis)

11. PGM2:Mg2+ isomerises dR1P to dR5P
Equation: dR1P -> dR5P
Location: cytosol
Enzyme or catalyst: PGM2:Mg2+, phosphopentomutase activity (EC 5.4.2.7)
Where:
  dR1P = 2-deoxy-alpha-D-ribose 1-phosphate(2-)
  dR5P = 2-deoxy-D-ribofuranose 5-phosphate(2-)
  PGM2:Mg2+ = complex of PGM2, Mg2+
Evidence (PubMed): 17804405
Leads to: step 12

12. DERA cleaves dR5P to GA3P and CH3CHO
Equation: dR5P -> CH3CHO + GA3P
Location: cytosol
Enzyme or catalyst: DERA, deoxyribose-phosphate aldolase activity (EC 4.1.2.4)
Where:
  CH3CHO = acetaldehyde
Evidence (PubMed): 25229427

13. TKT dimer transfers two-carbon ketol group onto GA3P
Equation: GA3P + Fru(6)P -> XY5P + E4P
Location: cytosol
Enzyme or catalyst: TKT dimer, transketolase activity (EC 2.2.1.1)
Evidence (PubMed): 9357955
Follows, from another pathway: GPI dimer isomerizes G6P (in Glycolysis); TPI1 dimer isomerizes DHAP to GA3P (in Glycolysis)

14. RPE dimers isomerize XY5P to RU5P
Equation: XY5P -> RU5P
Location: cytosol
Enzyme or catalyst: RPE:Fe2+ dimer, D-ribulose-phosphate 3-epimerase activity (EC 5.1.3.1)
Evidence (PubMed): 2581946, 7396409
Follows, from another pathway: XYLB phosphorylates D-xylulose (in Formation of xylulose-5-phosphate)

15. PGM2:Mg2+ isomerises R1P to R5P
Equation: R1P -> R5P
Location: cytosol
Enzyme or catalyst: PGM2:Mg2+, phosphopentomutase activity (EC 5.4.2.7)
Where:
  R1P = alpha-D-ribose 1-phosphate(2-)
Evidence (PubMed): 17804405

16. ribose 5-phosphate <=> D-ribulose 5-phosphate
Equation: R5P -> RU5P
Location: cytosol
Enzyme or catalyst: RPIA, ribose-5-phosphate isomerase activity (EC 5.3.1.6)
Evidence (PubMed): 14988808

17. SHPK phosphorylates Sedo to Sedo7P
Equation: Sedo + ATP -> SH7P + H+ + ADP
Location: cytosol
Enzyme or catalyst: SHPK, sedoheptulokinase activity (EC 2.7.1.14)
Where:
  Sedo = sedoheptulose
Evidence (PubMed): 18775706, 18186520, 22682222

Members (sub-pathways included) (11): X1WH23, dera, pgd, pgls, pgm2, prps1b, rbks, rpe, rpia, taldo1, tkta